MapMan bin: RNA processing > pre-mRNA splicing > U2-type-intron-specific major spliceosome > U4/U6 U5 small nuclear ribonucleoprotein particle (snRNP) > protein factor (PRPF3)
Species: Setaria viridis
Database: MapMan bin assignment (PLAZA 5.0)
Identifier: 16.2.1.5.3
Parent bin: RNA processing > pre-mRNA splicing > U2-type-intron-specific major spliceosome > U4/U6 U5 small nuclear ribonucleoprotein particle (snRNP)

Genes assigned to this bin (1):
- LOC117843774 (protein RDM16)
